UMP biosynthesis via salvage pathway in Algibacter marinivivus

Class: Pyrimidine metabolism. Proteins placed by automatic annotation (unreviewed entries).

Sub-pathway: UMP from uridine
Step 1 of 1: uridine/cytidine kinase (EC 2.7.1.48). Genes: DIS18_01695 (A0A2U2X694)
  uridine + ATP = UMP + ADP + H(+) [RHEA:16825]
  cytidine + ATP = CMP + ADP + H(+) [RHEA:24674]
